16bestgem Saccharina japonica: Reactions with no subsystem (part 3 of 9)
Organism: Saccharina japonica
1182 reactions and 4276 genes.

- a protein + H2O → 2 a peptide + 2 H+ in the cytosol. endopeptidase, encoded by (SJ04224) or (SJ00615) or (SJ09532) or (SJ19249) or (SJ08184) or (SJ04633) or (SJ05096) or (SJ13356) or (SJ01731) or (SJ08897) or (SJ04535) or (SJ13439) or (SJ09302) or (SJ09999) or (SJ05385) or (SJ06770) or (SJ20064) or (SJ00165) or (SJ18196) or (SJ17896) or (SJ20726) or (SJ13891) or (SJ07129) or (SJ19605) or (SJ12203) or (SJ19604) or (SJ03484) or (SJ10708) or (SJ13311) or (SJ13417) or (SJ19097) or (SJ15279) or (SJ15672) or (SJ09146) or (SJ10958) or (SJ01568) or (SJ08124) or (SJ01892) or (SJ07407) or (SJ02392) or (SJ17033) or (SJ05021) or (SJ06022) or (SJ21995) or (SJ16851) or (SJ21105) or (SJ07149) or (SJ15405) or (SJ14998) or (SJ18429) or (SJ19156) or (SJ02909) or (SJ11682) or (SJ02226) or (SJ07084) or (SJ01448) or (SJ17425) or (SJ09690) or (SJ06229) or (SJ15856) or (SJ15456) or (SJ10947) or (SJ22323) or (SJ06434) or (SJ08089) or (SJ15855) or (SJ06070) or (SJ14234) or (SJ16773) or (SJ08467) or (SJ11252) or (SJ03010) or (SJ06034) or (SJ06222) or (SJ10940) or (SJ21529) or (SJ19938) or (SJ18427) or (SJ18299) or (SJ16536) or (SJ08337) or (SJ15240) or (SJ21373) or (SJ19500) or (SJ06085) or (SJ08977) or (SJ15439) or (SJ05428) or (SJ20146) or (SJ00560) or (SJ06998) or (SJ02209) or (SJ20150) or (SJ00748) or (SJ03794) or (SJ01938) or (SJ12393) or (SJ04691) or (SJ21191) or (SJ00782) or (SJ21467) or (SJ04846) or (SJ13838) or (SJ21621) or (SJ14783) or (SJ07638) or (SJ21123) or (SJ03013) or (SJ19128) or (SJ15331) or (SJ15168) or (SJ20156) or (SJ09795) or (SJ20509) or (SJ15872) or (SJ17477) or (SJ00249) or (SJ03175) or (SJ17387) or (SJ07446) or (SJ16794) or (SJ21860) or (SJ00568) or (SJ15059) or (SJ01893) or (SJ02485) or (SJ03358) or (SJ10465) or (SJ00549) or (SJ08061) or (SJ02307) or (SJ00217) or (SJ22155) or (SJ17970) or (SJ15440) or (SJ09065) or (SJ12402) or (SJ00845) or (SJ16377) or (SJ14980) or (SJ16607) or (SJ18021) or (SJ00472) or (SJ05045) or (SJ04808) or (SJ01645) or (SJ15445) or (SJ21699) or (SJ05242) or (SJ03622) or (SJ17359) or (SJ19366) or (SJ13932) or (SJ18748) or (SJ12898) or (SJ20568) or (SJ13866) or (SJ13517) or (SJ18793) or (SJ08814) or (SJ02032) or (SJ03985) or (SJ20418) or (SJ08117) or (SJ16832) or (SJ03706) or (SJ19611) or (SJ05059) or (SJ22200) or (SJ00544) or (SJ05136) or (SJ05510) or (SJ18229) or (SJ21776) or (SJ16267) or (SJ22154) or (SJ09652) or (SJ16375) or (SJ21245) or (SJ16913) or (SJ06935) or (SJ05367) or (SJ09688) or (SJ21574) or (SJ11734) or (SJ19736) or (SJ00305) or (SJ09181) or (SJ06409) or (SJ08917) or (SJ07836) or (SJ13952) or (SJ03705) or (SJ19380) or (SJ10600) or (SJ03885) or (SJ14196) or (SJ17499) or (SJ06445) or (SJ03534) or (SJ01580) or (SJ05093) or (SJ00087) or (SJ09186) or (SJ06997) or (SJ09586) or (SJ19606) or (SJ04074) or (SJ08401) or (SJ05263) or (SJ16977) or (SJ12799) or (SJ04012) or (SJ01385) or (SJ17485) or (SJ07002) or (SJ02352) or (SJ09519) or (SJ16973) or (SJ19386) or (SJ10774) or (SJ14712) or (SJ01328) or (SJ01521) or (SJ19708) or (SJ03167) or (SJ00433) or (SJ02745) or (SJ21533) or (SJ02618) or (SJ14981) or (SJ09389) or (SJ07783) or (SJ01473) or (SJ04995) or (SJ18511) or (SJ17642) or (SJ07603) or (SJ21580) or (SJ07004) or (SJ18482) or (SJ21124) or (SJ00450) or (SJ21449) or (SJ16553) or (SJ21199) or (SJ18709) or (SJ13651) or (SJ08419) or (SJ01472) or (SJ14740) or (SJ19870) or (SJ18625) or (SJ00759) or (SJ18997) or (SJ10130) or (SJ19668) or (SJ22539) or (SJ05260) or (SJ20702) or (SJ03844) or (SJ20163) or (SJ05526) or (SJ16370) or (SJ21573) or (SJ08098) or (SJ18708) or (SJ07177) or (SJ10772) or (SJ12185) or (SJ16999) or (SJ11813) or (SJ07630) or (SJ04918) or (SJ05708) or (SJ00746) or (SJ21052) or (SJ20295) or (SJ11651) or (SJ21013) or (SJ14832) or (SJ08750) or (SJ06843) or (SJ19146) or (SJ09390) or (SJ18913) or (SJ18153) or (SJ03928) or (SJ18028) or (SJ00750) or (SJ19869) or (SJ07573) or (SJ10134) or (SJ18330) or (SJ08783) or (SJ16846) or (SJ19577) or (SJ22180) or (SJ12541) or (SJ04449) or (SJ08338) or (SJ08861) or (SJ09423) or (SJ07876) or (SJ17237) or (SJ10684) or (SJ04123) or (SJ21612) or (SJ08827) or (SJ11771) or (SJ10018) or (SJ04046) or (SJ10368) or (SJ11220) or (SJ19612) or (SJ10510) or (SJ00583) or (SJ19613) or (SJ05823) or (SJ07524) or (SJ04799) or (SJ01779) or (SJ06200) or (SJ19497) or (SJ08877) or (SJ00597) or (SJ07335) or (SJ05994) or (SJ08909) or (SJ16510) or (SJ10517) or (SJ16371) or (SJ18796) or (SJ17043) or (SJ04794) or (SJ11151) or (SJ20179) or (SJ08250) or (SJ07036) or (SJ10935) or (SJ11591) or (SJ17034) or (SJ04800) or (SJ19871) or (SJ01330) or (SJ02315) or (SJ05156) or (SJ08789) or (SJ07884) or (SJ02073) or (SJ10022) or (SJ21125) or (SJ22565) or (SJ09822) or (SJ04850) or (SJ15502) or (SJ03849) or (SJ16606) or (SJ13715) or (SJ01631) or (SJ16382) or (SJ11101) or (SJ04261) or (SJ17618) or (SJ21951) or (SJ16011) or (SJ00747) or (SJ17745) or (SJ10933) or (SJ03623) or (SJ19610) or (SJ11512) or (SJ08597) or (SJ05218) or (SJ16767) or (SJ03546) or (SJ02421) or (SJ14287) or (SJ17638) or (SJ14621) or (SJ08275) or (SJ07143) or (SJ16369) or (SJ20523) or (SJ20860) or (SJ08527) or (SJ08434) or (SJ13617) or (SJ20384) or (SJ22317) or (SJ08178) or (SJ00110) or (SJ00010) or (SJ05044) or (SJ16373) or (SJ19319) or (SJ05702) or (SJ22594) or (SJ04801) or (SJ19192) or (SJ04713) or (SJ14039) or (SJ12243) or (SJ19676) or (SJ12830) or (SJ20569) or (SJ06728) or (SJ07880) or (SJ08461) or (SJ19026) or (SJ09902) or (SJ14239) or (SJ00266) or (SJ20640) or (SJ13309) or (SJ11726) or (SJ20173) or (SJ11002) or (SJ00558) or (SJ21371) or (SJ04047) or (SJ06583) or (SJ19609) or (SJ13955) or (SJ06771) or (SJ20689) or (SJ20307) or (SJ03556).
- DNA combined with exogenous DNA to form a recombinational junction + H2O → resolution of recombinational junction formation of two intact strands in the cytosol. crossover junction endodeoxyribonuclease, encoded by (SJ15185) or (SJ14987) or (SJ05070) or (SJ18163) or (SJ00168).
- a tRNA precursor + H2O → mature tRNA + a single-stranded oligoribonucleotide in the cytosol. 3 tRNase, encoded by (SJ11120) or (SJ07782) or (SJ14636) or (SJ07270 and SJ07269) or (SJ15607) or (SJ03643) or (SJ07270) or (SJ07269) or (SJ07268) or (SJ15494).
- RNase E degradation substrate mRNA + H2O → an mRNA fragment in the cytosol. RNase E, encoded by (SJ02285) or (SJ20933).
- RNase III mRNA processing substrate + 2 H2O → RNase III processing product mRNA + 2 an mRNA fragment in the cytosol. ribonuclease III, encoded by (SJ05179) or (SJ19024 and SJ19023) or (SJ19023) or (SJ19024) or (SJ17141) or (SJ17143) or (SJ15619) or (SJ08973) or (SJ08968) or (SJ01852).
- a RNA-DNA hybrid + H2O → DNA + a nucleoside 5'-monophosphate in the cytosol. RNA-DNA hybrid ribonuclease, encoded by (SJ15988 and SJ15989) or (SJ19940) or (SJ22020) or (SJ11896) or (SJ00230) or (SJ15912) or (SJ15989) or (SJ12496) or (SJ12201) or (SJ07878 and SJ05973 and SJ03920 and SJ10577) or (SJ05939) or (SJ01345) or (SJ09532) or (SJ21199) or (SJ18709) or (SJ17745) or (SJ10775) or (SJ11813) or (SJ11512) or (SJ02209) or (SJ09795) or (SJ01328) or (SJ06229) or (SJ19439) or (SJ01521) or (SJ20179) or (SJ08861) or (SJ21052) or (SJ09146) or (SJ17237) or (SJ04691) or (SJ00080) or (SJ11591) or (SJ08089) or (SJ16767) or (SJ02618) or (SJ05385) or (SJ14984) or (SJ19871) or (SJ09389) or (SJ07783) or (SJ07446) or (SJ10368) or (SJ02315) or (SJ14234) or (SJ06583) or (SJ11651) or (SJ17359) or (SJ03010) or (SJ05702) or (SJ01893) or (SJ19192) or (SJ14293) or (SJ09792) or (SJ22565) or (SJ08899) or (SJ04530).
- 5-(methylsulfanyl)-2,3-dioxopentyl 1-phosphate + H2O → H+ + 1,2-dihydroxy-5-(methylsulfanyl)pent-1-en-3-one + phosphate in the cytosol. 5-(Methylthio)-2,3-dioxopentyl-phosphate phosphohydrolase, encoded by SJ17981.
- a generic polynucleotide substrate + H2O → a 3' phosphooligonucleotide RNA + a nucleoside 3'-monophosphate in the cytosol. Staphylococcus aureus nuclease, encoded by (SJ04400) or (SJ02350).
- a 1-phosphatidyl-1D-myo-inositol → a 1,2-diacyl-sn-glycerol + D-myo-inositol 1,2-cyclic phosphate in the cytosol. 1-phosphatidyl-1D-myo-inositol 1,2-diacyl-sn-glycerol-lyase (1D-myo-inositol-1,2-cyclic-phosphate-forming), encoded by (SJ14386) or (SJ21819).
- a nucleoside cyclic 3',5'-monophosphate + H2O → a nucleoside 5'-monophosphate + H+ in the cytosol. 3',5'-cyclic-nucleotide phosphodiesterase, encoded by (SJ14526) or (SJ12565) or (SJ04705) or (SJ03999) or (SJ08366) or (SJ08366 and SJ07057) or (SJ07057) or (SJ10845 and SJ03999) or (SJ10845) or (SJ14372) or (SJ18679) or (SJ09726) or (SJ18680).
- a ribonucleoside 2',3'-cyclic phosphate + H2O → a ribonucleoside 2'-phosphate + H+ in the cytosol. 2',3'-cyclic-nucleotide 3'-phosphodiesterase, encoded by SJ09375.
- a 1-alkyl-2-lyso-sn-glycero-3-phosphoethanolamine + H2O → ethanolamine + a 1-alkyl-sn-glycerol 3-phosphate + H+ in the cytosol. 1-alkyl-sn-glycero-3-phosphoethanolamine ethanolaminehydrolase, encoded by SJ04026.
- H2O + a [chondroitin-sulfate] containing 4-O-sulfo-N-acetylgalactosamine → a [chondroitin] containing N-acetyl-galactosamine + sulfate + H+ in the cytosol. N-acetyl-D-galactosamine-4-sulfate 4-sulfohydrolase, encoded by (SJ21271 and SJ06328 and SJ02300 and SJ06413 and SJ04371 and SJ11303 and SJ06329 and SJ05332 and SJ09170 and SJ07328) or (SJ10681 and SJ04084) or (SJ01085) or (SJ02381) or (SJ02382) or (SJ02377).
- [heparan sulfate]-α-N-acetyl-D-glucosamine 6-O-sulfate + H2O → a [heparan sulfate]-N-acetyl-α-D-glucosamine + sulfate + H+ in the cytosol. N-acetylglucosamine-6-sulfatase, encoded by (SJ00715) or (SJ20586).
- an unbranched α-(1,6)-D-mannan + H2O → 2 a 1,6-α-D-mannosyloligosaccharide in the cytosol. 1,6-alpha-D-mannan mannanohydrolase, encoded by (SJ15607) or (SJ14394).
- a poly-D-galactosamine + H2O → an oligomer of galactosamine in the cytosol. endogalactosaminidase, encoded by (SJ13212) or (SJ15657).
- H2O + an α-D-glucuronoside → D-glucopyranuronate + an alcohol in the cytosol. alpha-D-glucosiduronate glucuronohydrolase, encoded by SJ19267.
- a β-D-galactoside + H2O → a non galactosylated galactose acceptor + Galactose in the cytosol. 3.2.1.23-RXN, encoded by (SJ03139) or (SJ10277) or (SJ16026) or (SJ03865) or (SJ04558) or (SJ14193).
- Galactose + dioxygen → D-galacto-hexodialdose + hydrogen peroxide in the cytosol. D-Galactose:oxygen 6-oxidoreductase, encoded by (SJ03565) or (SJ13443 and SJ13442) or (SJ22339) or (SJ19760) or (SJ22416 and SJ07384 and SJ10526) or (SJ04565) or (SJ09408 and SJ09409 and SJ09412 and SJ09402) or (SJ13440) or (SJ01665) or (SJ20417 and SJ18048) or (SJ13442) or (SJ13443) or (SJ09286) or (SJ14761) or (SJ15009) or (SJ01616) or (SJ02258) or (SJ03482) or (SJ01575).
- aldehydo-D-galactose ⇌ Galactose in the cytosol. RXN-14409, no gene assigned.
- a β-D-mannoside + H2O → β-D-mannopyranose + a non glycosylated sugar acceptor in the cytosol. beta-D-mannosidase, encoded by (SJ13560) or (SJ11007).
- hyaluronan + H2O → hyaluronate in the cytosol. 3.2.1.35-RXN, encoded by SJ06724.
- a β-D fucoside + H2O → β-D-fucopyranose + a non fucosylated fucose acceptor in the cytosol. beta-D-fucosidase, encoded by SJ04558.
- a globotriosylceramide + H2O → a lactosylceramide + Galactose in the cytosol. alpha-galactosidase, encoded by (SJ02145 and SJ05258 and SJ02144) or (SJ02145 and SJ02144) or (SJ05258) or (SJ02145) or (SJ02144).
- an N-acetyl-β-D-hexosaminide + H2O → an N-acetyl-β-D-hexosamine + an alcohol in the cytosol. hexosaminidase, encoded by (SJ12484) or (SJ12821) or (SJ13212) or (SJ15657).
- a β-D-glucan with a C3-substituted glucose + H2O → 2 a β-D glucan in the cytosol. 1,3-(1,3,1,4)-beta-D-glucan 3(4)-glucanohydrolase, encoded by (SJ10147) or (SJ11958) or (SJ14973 and SJ14971 and SJ14972) or (SJ02112) or (SJ14973) or (SJ02111) or (SJ11958 and SJ08429 and SJ08064 and SJ21282 and SJ08430 and SJ02111 and SJ15344 and SJ01114 and SJ08723 and SJ13620 and SJ08065 and SJ13622 and SJ13619 and SJ02105 and SJ06638 and SJ10147 and SJ01117 and SJ13621 and SJ08063 and SJ01381 and SJ08729 and SJ13243 and SJ21283 and SJ01115 and SJ08420 and SJ03286 and SJ20502 and SJ03287 and SJ08431 and SJ08423 and SJ02112) or (SJ13243) or (SJ08429 and SJ08064 and SJ21282 and SJ08430 and SJ15344 and SJ01114 and SJ08723 and SJ13620 and SJ08065 and SJ13622 and SJ13619 and SJ01117 and SJ13621 and SJ08063 and SJ01381 and SJ08729 and SJ21283 and SJ01115 and SJ08420 and SJ03286 and SJ20502 and SJ03287 and SJ08431 and SJ08423) or (SJ02105) or (SJ14973 and SJ14972) or (SJ08505 and SJ08938 and SJ08499 and SJ19289 and SJ03674 and SJ19291 and SJ04150 and SJ16969 and SJ11526 and SJ04149 and SJ07359 and SJ14857 and SJ02876 and SJ07598 and SJ08501 and SJ09926 and SJ02614 and SJ18522 and SJ03088 and SJ05650 and SJ04541 and SJ22283 and SJ04020 and SJ08496 and SJ03087 and SJ01532 and SJ18985 and SJ18521 and SJ02080) or (SJ11307 and SJ09813) or (SJ14972) or (SJ02113).
- a 1,6-β-D-glucan + H2O → a (1→6)-β-linked oligosaccharide in the cytosol. glucan endo-1,6-beta-glucosidase, encoded by SJ05740.
- a glycopeptide-D-mannosyl-N4-(N-acetyl-D-glucosaminyl)2-asparagine + H2O → N-acetyl-D-glucosamine-asparagine + a glycopeptide-D-mannosyl-N4-N-acetyl-D-glucosamine in the cytosol. N,N'-diacetylchitobiosyl beta-N-acetylglucosaminidase, encoded by SJ12484.
- an alkylated DNA + H2O → a DNA containing an apurinic/apyrimidinic site + an alkylated nucleobase in the cytosol. 3-methyladenine DNA glycosylase II, encoded by SJ11675.
- a ring-opened 7-methylguanine in DNA + H2O → 2,6-diamino-4-hydroxy-5-(N-methyl)formamidopyrimidine + a 5'-phospho-[DNA] + a [DNA]-nucleotide-3'-phosphate + 4-oxo-2-pentenal + 2 H+ in the cytosol. oxidized purine nucleobase lesion DNA N-glycosylase, encoded by (SJ12532) or (SJ12275) or (SJ18415) or (SJ01041).
- cis-stilbene oxide + H2O → (1R,2R)-1,2-diphenylethane-1,2-diol in the cytosol. cis-stilbene-oxide hydrolase, encoded by (SJ15996) or (SJ15995) or (SJ15993) or (SJ21474).
- a peptide with an N-terminal Xaa-L-proline + H2O → a proteinogenic amino acid + a peptide with an N-terminal L-proline + H+ in the cytosol. 3.4.11.1-RXN, encoded by (SJ17341) or (SJ21020 and SJ21022) or (SJ17091) or (SJ16861) or (SJ02803) or (SJ21020) or (SJ21022) or (SJ04516 and SJ09993 and SJ06795) or (SJ00234 and SJ21032).
- a proteinogenic amino acid + H2O + dioxygen → a 2-oxo carboxylate + ammonium + hydrogen peroxide in the cytosol. L-amino-acid oxidase, encoded by (SJ19480) or (SJ00445).
- a 2-oxo carboxylate + NADPH + H+ → a (2R)-2-hydroxyfatty acid + NADP+ in the cytosol. (R)-2-hydroxyacid:NAD+ oxidoreductase, encoded by SJ15896.
- L-ornithine + a 2-oxo carboxylate ⇌ a proteinogenic amino acid + L-glutamate-5-semialdehyde in the cytosol. L-ornithine 5-aminotransferase, encoded by (SJ07216) or (SJ09475).
- a (2S)-2-hydroxycarboxylate + NAD+ ⇌ a 2-oxo carboxylate + NADH + H+ in the cytosol. RXN-13927, encoded by SJ06713.
- a peptide with an N-terminal L-proline + H2O → L-proline + a peptide in the cytosol. Pro-X aminopeptidase, encoded by (SJ03975 and SJ03976) or (SJ03974) or (SJ21502) or (SJ20723).
- a peptide with an N-terminal L-methionine + H2O → L-methionine + a peptide in the cytosol. L-methionine aminopeptidase, encoded by (SJ16573) or (SJ16939 and SJ16932) or (SJ02903) or (SJ09020) or (SJ18138 and SJ01604).
- a peptide with an N-terminal D-amino acid + H2O → a peptide + a D-amino acid in the cytosol. D-aminopeptidase, encoded by SJ11047.
- a peptide with an N-terminal L-alanine + H2O → L-alanine + a peptide in the cytosol. 3.4.11.2-RXN, encoded by (SJ10244) or (SJ04225) or (SJ17373).
- a peptide with an N-terminal L-aspartate + H2O → L-aspartate + a peptide in the cytosol. 3.4.21.92-RXN, encoded by (SJ21345) or (SJ21402).
- L-aspartate + acetyl-CoA → N-acetyl-L-aspartate + coenzyme A + H+ in the cytosol. Acetyl-CoA:L-aspartate N-acetyltransferase, encoded by SJ13616.
- a peptide with an N-terminal Xaa-L-proline + H2O → a proteinogenic amino acid + a peptide with an N-terminal L-proline + H+ in the cytosol. 3.4.11.1-RXN, encoded by (SJ02803) or (SJ17091) or (SJ17341) or (SJ16861).
- a dipeptide with a C-terminal L-proline + H2O → a proteinogenic amino acid + L-proline in the cytosol. X-Pro dipeptidase, encoded by (SJ11316) or (SJ21357).
- a dipeptidyl-peptidase I substrate + H2O → a dipeptide + a peptide + 2 H+ in the cytosol. dipeptidyl-peptidase, encoded by (SJ02782) or (SJ11316) or (SJ01851) or (SJ18809) or (SJ14287) or (SJ12696) or (SJ16813).
- H2O + a dipeptide → 2 a proteinogenic amino acid in the cytosol. MDP, encoded by SJ06174.
- a tripeptidyl-peptidase II substrate + H2O → a tripeptide + a peptide + 2 H+ in the cytosol. TPP, encoded by (SJ01091 and SJ21494) or (SJ21271 and SJ06328 and SJ02300 and SJ06413 and SJ04371 and SJ11303 and SJ06329 and SJ05332 and SJ09170 and SJ07328) or (SJ17034) or (SJ21271 and SJ06413 and SJ06328 and SJ05332) or (SJ09170 and SJ07328) or (SJ04468) or (SJ21494) or (SJ01091) or (SJ02300 and SJ04371 and SJ11303) or (SJ01086 and SJ02382) or (SJ02377 and SJ01085 and SJ02381 and SJ02380) or (SJ21271 and SJ06328 and SJ06413 and SJ05332 and SJ09170 and SJ07328) or (SJ02377 and SJ01085 and SJ02381) or (SJ02300 and SJ04371) or (SJ05332) or (SJ01085 and SJ02381 and SJ02380 and SJ02377 and SJ04468) or (SJ02380) or (SJ11303) or (SJ21271 and SJ06413 and SJ06328) or (SJ06329).
- a dipeptidyl-peptidase II substrate + H2O → a dipeptide + a peptide + 2 H+ in the cytosol. dipeptidyl-peptidase, encoded by (SJ02782) or (SJ01851) or (SJ18809) or (SJ10376) or (SJ11316) or (SJ14287) or (SJ12696) or (SJ16813).
- a dipeptidyl-peptidase III substrate + H2O → a peptide + a dipeptide + 2 H+ in the cytosol. dipeptidyl-peptidase, encoded by (SJ02782) or (SJ11316) or (SJ01851) or (SJ18809) or (SJ14287) or (SJ12696) or (SJ16813).
- a dipeptidyl-peptidase IV substrate + H2O → a dipeptide + a peptide + 2 H+ in the cytosol. dipeptidyl-peptidase, encoded by (SJ01851) or (SJ02405) or (SJ12697 and SJ12696) or (SJ12696) or (SJ02782) or (SJ11316) or (SJ18809) or (SJ14287) or (SJ16813).
- a tripeptidyl-peptidase I substrate + H2O → a peptide + 2 H+ + a tripeptide in the cytosol. tripeptidyl-peptidase, encoded by (SJ08199) or (SJ17034) or (SJ00795) or (SJ11629).
- a lysosomal Pro-Xaa carboxypeptidase substrate + H2O → a peptide with a C-terminal L-proline + a proteinogenic amino acid in the cytosol. PCP, encoded by (SJ10376) or (SJ18809) or (SJ01380) or (SJ00340).
- a carboxypeptidase C substrate + H2O → a peptide + a proteinogenic amino acid in the cytosol. 3.4.11.1-RXN, encoded by (SJ17115) or (SJ01793).
- a [peptide]-with a C-terminal L-arginine + H2O → a peptide + L-arginine in the cytosol. CPM, encoded by (SJ00826) or (SJ12286) or (SJ10267) or (SJ19750 and SJ18843 and SJ00355 and SJ18838 and SJ21904 and SJ19749) or (SJ12286 and SJ12659) or (SJ11731) or (SJ00354) or (SJ18842 and SJ19748 and SJ18844) or (SJ12659) or (SJ18844) or (SJ18741 and SJ11731) or (SJ21904) or (SJ18842) or (SJ19748) or (SJ21905 and SJ18837) or (SJ00355) or (SJ19750) or (SJ18843) or (SJ19749) or (SJ18838) or (SJ02995) or (SJ13002).
- 2 L-arginine + 3 a reduced flavodoxin + 4 dioxygen → 3 an oxidized flavodoxin + 4 H2O + 2 H+ + 2 L-citrulline + 2 nitric oxide in the cytosol. RXN-13568, encoded by (SJ17014 and SJ17015) or (SJ17014) or (SJ17016).
- a carboxypeptidase Taq substrate + H2O → a proteinogenic amino acid + a peptide in the cytosol. 3.4.11.1-RXN, encoded by SJ10869.
- a [protein] with C-terminal α-L-glutamate + H2O → a peptide + L-glutamate in the cytosol. Folatepolyglutamate(n), encoded by (SJ07914) or (SJ01364 and SJ01360 and SJ00640) or (SJ04950) or (SJ08000 and SJ11107 and SJ07999) or (SJ01364 and SJ01360) or (SJ01499) or (SJ01360) or (SJ11107) or (SJ01364) or (SJ11107 and SJ07999) or (SJ08000) or (SJ07999) or (SJ09084 and SJ04781 and SJ11138 and SJ05184 and SJ05118).
- a cathepsin X substrate + H2O → a peptide + an L-amino acid in the cytosol. cysteine-type carboxypeptidase, encoded by (SJ19644) or (SJ20509) or (SJ09219) or (SJ19026 and SJ06222) or (SJ13517) or (SJ05123) or (SJ13878).
- a [peptide] with N-terminal β aspartate + H2O → L-aspartate + a peptide in the cytosol. beta-aspartyl dipeptidase, encoded by SJ17531.
- H2O + type-1 transmembrane proteins → cleaved type-1 transmembrane proteins in the cytosol. rhomboid protease, encoded by (SJ19606 and SJ19611) or (SJ10022) or (SJ19606) or (SJ20517).
- a fibrin + H2O → a peptide + a peptide in the cytosol. actase, encoded by (SJ08215) or (SJ20861 and SJ12829 and SJ10701 and SJ01129 and SJ19665 and SJ20863 and SJ18834 and SJ20866) or (SJ17204) or (SJ19665) or (SJ20945) or (SJ21875 and SJ21872 and SJ21876 and SJ18957 and SJ18956 and SJ09651 and SJ18958 and SJ01165 and SJ11849 and SJ11848 and SJ04013) or (SJ17204 and SJ08215) or (SJ20861) or (SJ00042) or (SJ10701) or (SJ01784) or (SJ12829) or (SJ02521).
- a peptide with a leader sequence + H2O → a peptide + a leader sequence in the cytosol. Escherichia coli leader peptidase, encoded by (SJ20603) or (SJ15986) or (SJ19533) or (SJ21699) or (SJ01416 and SJ17255) or (SJ10774 and SJ00615) or (SJ18244) or (SJ11899).
- a bleomycin + H2O → a deamido-bleomycin + ammonium in the cytosol. aminopeptidase C (Lactococcus lactis) [4], encoded by SJ22155 and SJ22154.
- a calpain-2 substrate + H2O → 2 a peptide + 2 H+ in the cytosol. calcium-activated neutral protease II, encoded by (SJ20568 and SJ20569) or (SJ15856 and SJ15855).
- H2O + a small ubiquitin-like modifier (SUMO) propeptide → a mature small ubiquitin-like modifier (SUMO) peptide in the cytosol. Smt3-protein conjugate proteinase, encoded by (SJ16390) or (SJ08909) or (SJ11151) or (SJ17033) or (SJ20689) or (SJ06311) or (SJ05247) or (SJ06310) or (SJ21612) or (SJ07588) or (SJ10598) or (SJ07680 and SJ07681) or (SJ11393) or (SJ06310 and SJ06311) or (SJ01667).
- H2O + an angiotensinogen → a cleaved angiotensinogen + angiotensin-1 in the cytosol. angiotensin-forming enzyme, encoded by SJ16973.
- H2O + a chymosin substrate → 2 a peptide + 2 H+ in the cytosol. chymosin, encoded by (SJ16977) or (SJ16973) or (SJ16977 and SJ16973).
- H2O + a collagen → 2 a peptide + 2 H+ in the cytosol. Achromobacter iophagus collagenase, encoded by (SJ16026) or (SJ16786).
- an insulysin substrate + H2O → 2 a peptide + 2 H+ in the cytosol. IDE, encoded by (SJ05156) or (SJ12898) or (SJ19525) or (SJ04800) or (SJ08338) or (SJ08338 and SJ08337) or (SJ04799) or (SJ04800 and SJ04801) or (SJ08337) or (SJ04801) or (SJ20726) or (SJ10134).
- a mitochondrial preprotein including a mitochondrial targeting sequence + H2O → an MPP-processed mitochondrial protein + a peptide in the cytosol. MPP, encoded by (SJ08789) or (SJ13651) or (SJ02434 and SJ04582) or (SJ09586 and SJ05708) or (SJ13715) or (SJ06011) or (SJ02434) or (SJ05708) or (SJ04582).
- an MPP-processed mitochondrial protein + H2O → an octapeptide + a fully-processed mitochondrial protein in the cytosol. MIP, encoded by (SJ02745) or (SJ17533).
- H2O + big endothelin → endothelin 1 + a peptide in the cytosol. ECE-1, encoded by (SJ19808) or (SJ21196).
- H2O + an N-formyl-L-methionylaminoacyl-tRNA → a L-methionylaminoacyl-tRNA + formate in the cytosol. N-formyl-L-methionylaminoacyl-tRNA amidohydrolase, encoded by SJ06192.
- a [protein] N-terminal-formyl-L-methionine + H2O → an N-terminal L-methionyl-[protein] + formate in the cytosol. Formyl-L-methionyl peptide amidohydrolase, encoded by SJ06192.
- a nitrile + 2 H2O → a carboxylate + ammonium in the cytosol. 3.5.5.1-RXN, encoded by (SJ02846) or (SJ14362).
- P1,P4-bis(5'-guanosyl) tetraphosphate + H2O → GTP + GMP + 2 H+ in the cytosol. bis(5'-nucleosyl)-tetraphosphatase (asymmetrical), encoded by (SJ16976) or (SJ07337).
- H2O + a pyrophosphate-containing inositol phosphate → phosphate + a myo-inositol-polyphosphate in the cytosol. DIPP, encoded by (SJ10990 and SJ10982) or (SJ04934) or (SJ06785) or (SJ10982) or (SJ10990).
- a phospholipid [extracellular] + ATP [cytosol] + H2O [cytosol] → a phospholipid [cytosol] + ADP [cytosol] + phosphate [cytosol] + H+ [cytosol]. ATP phosphohydrolase (phospholipid-flipping), encoded by (SJ21438) or (SJ21779 and SJ21646 and SJ21801 and SJ21645 and SJ21781 and SJ21800) or (SJ15900 and SJ15901 and SJ15902) or (SJ20770) or (SJ21645 and SJ21646) or (SJ19556 and SJ15078 and SJ15079) or (SJ15506) or (SJ21800 and SJ21801 and SJ21781 and SJ21779) or (SJ15901) or (SJ21800) or (SJ21781) or (SJ13296) or (SJ21645) or (SJ15079) or (SJ15901 and SJ15902) or (SJ21646) or (SJ18537) or (SJ19556 and SJ15078) or (SJ17670) or (SJ21801 and SJ21800) or (SJ21781 and SJ21779) or (SJ03664).
- H2O [cytosol] + K+ [extracellular] + ATP [cytosol] + H+ [cytosol] → ADP [cytosol] + phosphate [cytosol] + H+ [cytosol] + K+ [cytosol]. Potassium ABC transporter, encoded by (SJ05555) or (SJ08886).
- an oligopeptide [extracellular] + H2O [cytosol] + ATP [cytosol] → an oligopeptide [cytosol] + phosphate [cytosol] + ADP [cytosol] + H+ [cytosol]. Dipeptide transport via ABC system (ala-asp), encoded by SJ02793.
- an oligopeptide + H2O → 2 a peptide in the cytosol. 68000-M signalpeptide hydrolase, encoded by (SJ12572) or (SJ14287) or (SJ06200).
- H2O + an oligopeptide → 2 a peptide in the cytosol. 68000-M signalpeptide hydrolase, encoded by (SJ08466 and SJ08467) or (SJ21566) or (SJ08467).
- a polyamine [extracellular] + H2O [cytosol] + ATP [cytosol] → a polyamine [cytosol] + phosphate [cytosol] + ADP [cytosol] + H+ [cytosol]. ATP phosphohydrolase (polyamine-importing), encoded by SJ10078.
- ATP [cytosol] + H2O [cytosol] + Mn2+ [extracellular] → ADP [cytosol] + phosphate [cytosol] + H+ [cytosol] + Mn2+ [cytosol]. ABC-type manganese transporter, encoded by (SJ18687) or (SJ15533).
- 4 Mn2+ + 2 dioxygen + 4 H2O → 4 MnIVO2 + 8 H+ in the cytosol. RXN-18154, encoded by (SJ22517) or (SJ01635) or (SJ01636 and SJ22517 and SJ01635).
- ATP [cytosol] + guanine [cytosol] + H2O [cytosol] → ADP [cytosol] + guanine [extracellular] + phosphate [cytosol] + H+ [cytosol]. ABC-type guanine transporter, encoded by (SJ03828) or (SJ03828 and SJ06110) or (SJ11538).
- an antigen peptide [cytosol] + H2O [cytosol] + ATP [cytosol] → an antigen peptide [extracellular] + phosphate [cytosol] + ADP [cytosol] + H+ [cytosol]. ABC-type peptide transporter, encoded by (SJ06172) or (SJ02793) or (SJ22250 and SJ03882 and SJ20696).
- ATP [cytosol] + a xenobiotic [cytosol] + H2O [cytosol] → ADP [cytosol] + phosphate [cytosol] + a xenobiotic [extracellular]. Puromycin efflux  via ABC system, encoded by (SJ17871) or (SJ20269) or (SJ14054) or (SJ00031).
- H+ [cytosol] + ATP [cytosol] + H2O [cytosol] → 2 H+ [extracellular] + ADP [cytosol] + phosphate [cytosol]. P-type proton-exporting transporter, encoded by (SJ00836) or (SJ15980) or (SJ11676 and SJ14893) or (SJ07224) or (SJ14813) or (SJ16239) or (SJ11676) or (SJ14893) or (SJ13724) or (SJ04783) or (SJ04098).
- 2 K+ [extracellular] + 3 Na+ [cytosol] + H2O [cytosol] + ATP [cytosol] → phosphate [cytosol] + ADP [cytosol] + H+ [cytosol] + 2 K+ [cytosol] + 3 Na+ [extracellular]. ATP phosphohydrolase (Na+/K+-exchanging), encoded by (SJ05555) or (SJ08886) or (SJ09035).
- a microtubule + ATP + H2O → an α/β tubulin heterodimer + ADP + phosphate + H+ in the cytosol. microtubule severing ATPase, encoded by (SJ21133) or (SJ14053) or (SJ21132) or (SJ18614) or (SJ05456) or (SJ10366) or (SJ05159).
- 4-nitrophenyl phosphate + H2O → 4-nitrophenol + phosphate + H+ in the cytosol. 4-Nitrophenyl phosphate phosphohydrolase, encoded by SJ10617.
- D-dopachrome + H+ → 5,6-dihydroxyindole + CO2 in the cytosol. D-dopachrome carboxy-lyase, encoded by SJ20233.
- 1-aminocyclopropane-1-carboxylate + H2O → ammonium + 2-oxobutanoate in the cytosol. 1-aminocyclopropane-1-carboxylate deaminase, encoded by SJ20325.
- (R)-2-hydroxybutanoate + NADP+ ⇌ 2-oxobutanoate + NADPH + H+ in the cytosol. (R)-2-hydroxybutanoate dehydrogenase (NADP+), encoded by SJ15896.
- a protein with incorrect disulfide bonds → a protein with correct disulfide bonds in the cytosol. Protein disulfide isomerase, encoded by (SJ16659) or (SJ18143) or (SJ20195) or (SJ17455 and SJ02706) or (SJ21351) or (SJ10151) or (SJ05945) or (SJ13150) or (SJ18146) or (SJ11421) or (SJ07160) or (SJ13413 and SJ13414) or (SJ17411) or (SJ13009) or (SJ02351) or (SJ08425) or (SJ03964 and SJ10976) or (SJ08265) or (SJ11283) or (SJ16766) or (SJ17455) or (SJ02706) or (SJ08165) or (SJ06720) or (SJ09445) or (SJ16004) or (SJ09446).
- a double stranded DNA + ATP → a negatively supercoiled DNA + ADP + phosphate in the cytosol. DNA topoisomerase type II (double strand cut, ATP-hydrolyzing), encoded by (SJ13260 and SJ13261) or (SJ03763) or (SJ04829 and SJ04827) or (SJ15546 and SJ13260 and SJ13261) or (SJ03059) or (SJ04827) or (SJ19269) or (SJ02796) or (SJ04829) or (SJ02496) or (SJ13261) or (SJ07583).
- a negatively supercoiled DNA → a relaxed DNA in the cytosol. DNA topoisomerase type I (single strand cut, ATP-independent), encoded by (SJ15546 and SJ13260 and SJ13261) or (SJ07583) or (SJ04827) or (SJ03059) or (SJ00720) or (SJ02496) or (SJ02796) or (SJ03763) or (SJ13438) or (SJ07645) or (SJ04829) or (SJ04829 and SJ04827) or (SJ13261).
- ATP + detyrosinated α-tubulin + L-tyrosine → tyrosinated α-tubulin + ADP + phosphate + H+ in the cytosol. tubulin-tyrosine ligase, encoded by (SJ08326 and SJ08327 and SJ00218 and SJ08328) or (SJ12409) or (SJ21563) or (SJ10390 and SJ22578) or (SJ03083) or (SJ06727).
- L-glutamine + an L-aspartyl-[tRNAAsn] + ATP + H2O → H+ + L-glutamate + an L-asparaginyl-[tRNAAsn] + phosphate + ADP in the cytosol. Asn-tRNAAsn:L-glutamine amido-ligase (ADP-forming), encoded by (SJ11758) or (SJ22527) or (SJ08903) or (SJ01848) or (SJ05621) or (SJ01848 and SJ22527) or (SJ11756) or (SJ08904 and SJ08903) or (SJ08904 and SJ08903 and SJ05621).
- an L-asparaginyl-[tRNAAsn] + H2O → L-asparagine + tRNAAsn + H+ in the cytosol. L-asparaginyl-tRNAasn hydrolase, encoded by (SJ09079) or (SJ03240) or (SJ03879) or (SJ15659) or (SJ02121) or (SJ05960) or (SJ00680).
- L-glutamine + an L-glutamyl-[tRNAGln] + ATP + H2O → ADP + L-glutamate + an L-glutaminyl-[tRNAGln] + phosphate + H+ in the cytosol. 6.3.5.7-RXN, encoded by (SJ08904 and SJ08903) or (SJ01848) or (SJ05621) or (SJ22527) or (SJ08904 and SJ08903 and SJ05621) or (SJ08903) or (SJ11758) or (SJ01848 and SJ22527) or (SJ11756) or (SJ16279).
- ATP [cytosol] + spermidine [extracellular] + H2O [cytosol] → ADP [cytosol] + phosphate [cytosol] + spermidine [cytosol] + H+ [cytosol]. Spermidine-ABC transport, encoded by SJ10078.
- spermidine + an [eIF5A-precursor]-lysine → an [eIF5A-precursor]-deoxyhypusine + propane-1,3-diamine + H+ in the cytosol. [eIF5A-precursor]-lysine:spermidine 4-aminobutyltransferase (propane-1,3-diamine-forming), encoded by SJ09995.
- S-adenosyl 3-(methylsulfanyl)propylamine + spermidine → S-methyl-5'-thioadenosine + thermospermine + H+ in the cytosol. ACL5, encoded by SJ05219.
- ATP [cytosol] + thiosulfate [extracellular] + H2O [cytosol] → ADP [cytosol] + phosphate [cytosol] + thiosulfate [cytosol] + H+ [cytosol]. Thiosulfate-ABC transport, encoded by SJ10078.
- ATP [cytosol] + sulfate [extracellular] + H2O [cytosol] → ADP [cytosol] + sulfate [cytosol] + phosphate [cytosol] + H+ [cytosol]. Sulfate-ABC transport, encoded by SJ10078.
- an N-acylated peptide + H2O → an N-acylated amino acid + a peptide in the cytosol. N-acylpeptide hydrolase, encoded by SJ02307.
- 1-palmitoylglycerone 3-phosphate + NADPH + H+ → NADP+ + 1-palmitoyl-sn-glycerol 3-phosphate in the cytosol. 1-Palmitoylglycerol-3-phosphate:NADP+ oxidoreductase, encoded by SJ20143.
- H2O + an acyl phosphate → phosphate + a carboxylate + H+ in the cytosol. 1,3-diphosphoglycerate phosphatase, encoded by SJ12309.
- a 3-acylpyruvate + H2O → a carboxylate + pyruvate + H+ in the cytosol. 3-acylpyruvate acylhydrolase, encoded by SJ12433.
- ATP → cyclic-AMP + diphosphate in the cytosol. ATP pyrophosphate-lyase (cyclizing), encoded by (SJ04705 and SJ10129 and SJ04704) or (SJ05521) or (SJ20944) or (SJ22364 and SJ22363) or (SJ10129) or (SJ04704) or (SJ03873 and SJ03875) or (SJ15972) or (SJ04478 and SJ04479 and SJ03054 and SJ03055) or (SJ17670) or (SJ05523 and SJ05521 and SJ05520) or (SJ05520 and SJ05523) or (SJ15900 and SJ15901 and SJ15902) or (SJ05520) or (SJ01312).
- cyclic-AMP + H2O → H+ + AMP in the cytosol. Adenosine 3',5'-phosphate 5'-nucleotidohydrolase, encoded by (SJ04705) or (SJ10845) or (SJ03999) or (SJ10845 and SJ03999) or (SJ14526) or (SJ09726 and SJ09727) or (SJ18680 and SJ18679) or (SJ15432).
- adenosine 5'-phosphosulfate + H2O → 2 H+ + sulfate + AMP in the cytosol. adenylylsulfatase, encoded by (SJ07914) or (SJ07543 and SJ07544 and SJ05733) or (SJ05696 and SJ02719) or (SJ07543) or (SJ07544 and SJ05733) or (SJ07378).
- ADP + H2O + H+ ⇌ IDP + ammonium in the cytosol. adenosine-phosphate deaminase, encoded by SJ15115.
- an ADP-sugar + H2O → AMP + an α-D-aldose 1-phosphate + 2 H+ in the cytosol. ADP-sugar diphosphatase, encoded by (SJ18816) or (SJ06120).
- a phosphate monoester + H2O → an alcohol + phosphate in the cytosol. ACID-PHOSPHATASE-RXN, encoded by (SJ13863) or (SJ21215 and SJ11088) or (SJ03376) or (SJ01423) or (SJ03403 and SJ03376) or (SJ10617 and SJ04928) or (SJ21215) or (SJ11088) or (SJ13017).
- a monocarboxylic acid amide + H2O → a monocarboxylate + ammonium in the cytosol. Acylamide amidohydrolase AmiE, encoded by (SJ05330) or (SJ05269) or (SJ11895).
- an aliphatic amine + H2O + dioxygen → an aldehyde + ammonium + hydrogen peroxide in the cytosol. Aliphatic-amine oxidase, encoded by (SJ09223) or (SJ06138) or (SJ11487) or (SJ12502).
- an N-acylated aliphatic-L-amino acid + H2O → a carboxylate + an aliphatic L-amino acid in the cytosol. Acylase I, encoded by (SJ09884 and SJ21981) or (SJ03402).
- H2O + an N-modified aminoacyl-[tRNA] → an uncharged tRNA + an N-modified amino acid + H+ in the cytosol. aminoacyl-tRNA hydrolase, encoded by (SJ02121) or (SJ09079) or (SJ15659) or (SJ03879) or (SJ03240) or (SJ05960) or (SJ00680).
- ATP + 2 H2O → AMP + 2 phosphate + 2 H+ in the cytosol. adenosine-diphosphatase, encoded by (SJ16444) or (SJ00842).
- 3'-phosphoadenylyl-sulfate + a primary amine → adenosine 3',5'-bisphosphate + a sulfamate + H+ in the cytosol. 3'-phosphoadenylyl-sulfate:amine N-sulfotransferase, encoded by SJ05573.
- a phenyl acetate + H2O → a phenol + acetate + H+ in the cytosol. A-esterase, encoded by SJ12255.
- an aryl sulfate + H2O → H+ + a phenol + sulfate in the cytosol. arylsulfatase, encoded by (SJ21271 and SJ06328 and SJ02300 and SJ06413 and SJ04371 and SJ11303 and SJ06329 and SJ05332 and SJ09170 and SJ07328) or (SJ10681 and SJ04084) or (SJ01086) or (SJ02382) or (SJ02380) or (SJ02377) or (SJ01085) or (SJ02381) or (SJ20586) or (SJ04468).
- H+ + ATP + ADP ⇌ phosphate + P1,P4-bis(5'-adenosyl) tetraphosphate in the cytosol. ATP adenylyltransferase, encoded by (SJ08856) or (SJ12237).
- H2O + P1,P4-bis(5'-adenosyl) tetraphosphate → 2 H+ + 2 ADP in the cytosol. P1,P4-Bis(5'-nucleosyl)-tetraphosphate nucleotidebisphosphohydrolase, encoded by (SJ07337) or (SJ12166) or (SJ07337 and SJ12166).
- ATP + H2O + H+ ⇌ ammonium + ITP in the cytosol. adenosine-phosphate deaminase, encoded by SJ15115.
- an oligosaccharide with β-L-arabinopyranose at the non-reducing end + H2O → β-L-arabinopyranose + an alcohol in the cytosol. beta-L-arabinosidase, encoded by SJ04558.
- a β-lactam + H2O → a substituted β-amino acid + H+ in the cytosol. ampicillinase, encoded by SJ01550 and SJ17587.
- biotin amide + H2O → biotin + ammonium in the cytosol. Biotin-amide amidohydrolase, encoded by SJ20571.
- ATP + biotin + apo-[propionyl-CoA:carbon-dioxide ligase (ADP-forming)] → AMP + diphosphate + [propionyl-CoA:carbon-dioxide ligase (ADP-forming)] in the cytosol. biotin-[propionyl-CoA-carboxylase (ATP-hydrolysing)] ligase, encoded by SJ01524.
- a [3-methylcrotonoyl-CoA-carboxylase]-L-lysine + biotin + ATP → a [methylcrotonoyl-CoA carboxylase]-biotin-N6-L-lysine + diphosphate + AMP + H+ in the cytosol. Biotin:apo-[3-methylcrotonoyl-CoA:carbon-dioxide ligase, encoded by SJ01524.
- an apo-[methylmalonyl-CoA:pyruvate carboxytransferase] + biotin + ATP → a holo-[methylmalonyl-CoA:pyruvate carboxytransferase] + diphosphate + AMP in the cytosol. biotin-[methylmalonyl-CoA-carboxyltransferase] ligase, encoded by SJ01524.
- P1,P3-bis(5'-adenosyl) triphosphate + H2O → 2 H+ + AMP + ADP in the cytosol. P1,P3-Bis(5'-adenosyl) triphosphate adenylohydrolase, encoded by SJ14362.
- 2 ATP + 2 cob(II)inamide + a [reduced flavoprotein] → 2 adenosylcobinamide + 2 triphosphate + an [oxidized flavoprotein] + 2 H+ in the cytosol. ATP:cobinamide Cobeta-adenosyltransferase, encoded by SJ11469.
- H2O + triphosphate → phosphate + diphosphate in the cytosol. triphosphatase, encoded by SJ05217.
- a secondary alcohol + NADP+ ⇌ a ketone + NADPH + H+ in the cytosol. ALR3, encoded by (SJ06444) or (SJ15785 and SJ12149) or (SJ14724 and SJ14725 and SJ14723) or (SJ18010) or (SJ12149) or (SJ15785) or (SJ14724) or (SJ14723) or (SJ14725) or (SJ14724 and SJ14723).